Clostridium novyi 150557

Carbohydrate-active enzymes of this genome, by CAZy family (locus or protein name [GenBank protein]).
Taxonomy ID: 1542
Lineage: cellular organisms; Bacteria; Bacillati; Bacillota; Clostridia; Eubacteriales; Clostridiaceae; Clostridium
Glycoside Hydrolases (GH) in 15 proteins; GlycosylTransferases (GT) in 18 proteins; Polysaccharide Lyases (PL) in 1 proteins; Carbohydrate Esterases (CE) in 5 proteins; Carbohydrate-Binding Modules (CBM) in 8 proteins

GH23 (2): DFH04_06020 [AYF54294.1]; DFH04_00405 [AYF53303.1]
GH24 (1): DFH04_11155 (fragment) [AYF55290.1]
GH25 (1): DFH04_09160 [AYF54873.1]
GH31 (1): DFH04_03525 [AYF53878.1]
GH57 (1): DFH04_00290 [AYF53283.1]
GH73 (1): DFH04_04535 [AYF54026.1]
GH77 (1): DFH04_03520 (MalQ) [AYF53877.1]
GH88 (1): DFH04_07845 [AYF54617.1]
GHnc (2): DFH04_08945 [AYF54831.1]; DFH04_01065 [AYF53429.1]
GT2 (1): DFH04_10425 [AYF55120.1]
GT4 (4): DFH04_10400 [AYF55115.1]; DFH04_05155 [AYF54144.1]; DFH04_05070 [AYF54127.1]; DFH04_10435 [AYF55122.1]
GT5 (1): DFH04_02295 [AYF53665.1]
GT26 (1): DFH04_10410 [AYF55117.1]
GT28 (1): DFH04_08200 [AYF54686.1]
GT35 (2): DFH04_02290 [AYF53664.1]; DFH04_03515 [AYF53876.1]
GT51 (1): DFH04_10345 [AYF55105.1]
GT84+GH189+GH94 (1): DFH04_01790 [AYF53568.1]
GT119 (3): DFH04_09680 [AYF54975.1]; DFH04_00325 [AYF53289.1]; DFH04_02110 [AYF53628.1]
GT121 (1): DFH04_10420 [AYF55119.1]
GTnc (2): DFH04_09935 (PseG) [AYF55026.1]; DFH04_10440 [AYF55123.1]
PL8 (1): DFH04_06065 [AYF54297.1]
CE4 (4): DFH04_01145 (PdaA) [AYF53445.1]; DFH04_00150 (PdaB) [AYF53258.1]; DFH04_01100 [AYF53436.1]; DFH04_04635 [AYF54045.1]
CE9 (1): DFH04_01245 (NagA) [AYF53465.1]
CBM48 (1): DFH04_09280 [AYF54897.1]
CBM48+GH13 (1): DFH04_05695 (PulA) [AYF54244.1]
CBM50 (3): DFH04_05175 [AYF54148.1]; DFH04_11100 [AYF55280.1]; DFH04_05055 [AYF54124.1]
CBM50+CBM50 (2): DFH04_06555 [AYF54387.1]; DFH04_01140 [AYF53444.1]
CBM50+CBM50+GH18 (1): DFH04_01070 [AYF53430.1]